1,4-dihydroxy-2-naphthoate biosynthesis in Vibrio genomosp. F10

Class: Quinol/quinone metabolism. Proteins placed by automatic annotation (unreviewed entries).

Sub-pathway: 1,4-dihydroxy-2-naphthoate from chorismate
Step 1 of 7: isochorismate synthase (EC 5.4.4.2). Genes: menF (A6E14_06440, A0A1B9R158)
  chorismate = isochorismate [RHEA:18985]
Step 2 of 7: 2-succinyl-5-enolpyruvyl-6-hydroxy-3-cyclohexene-1-carboxylic-acid synthase (EC 2.2.1.9). Genes: menD (A6E14_06435, A0A1B9R193)
  isochorismate + 2-oxoglutarate + H(+) = 5-enolpyruvoyl-6-hydroxy-2-succinyl-cyclohex-3-ene-1-carboxylate + CO2 [RHEA:25593]
Step 3 of 7: 2-succinyl-6-hydroxy-2,4-cyclohexadiene-1-carboxylate synthase (EC 4.2.99.20). Genes: menH (A6E14_06430, A0A1B9R189)
  5-enolpyruvoyl-6-hydroxy-2-succinyl-cyclohex-3-ene-1-carboxylate = (1R,6R)-6-hydroxy-2-succinyl-cyclohexa-2,4-diene-1-carboxylate + pyruvate [RHEA:25597]
Step 4 of 7: o-succinylbenzoate synthase (EC 4.2.1.113). Genes: menC (A6E14_11310, A0A1B9QY11)
  (1R,6R)-6-hydroxy-2-succinyl-cyclohexa-2,4-diene-1-carboxylate = 2-succinylbenzoate + H2O [RHEA:10196]
